# Drug metabolism - cytochrome P450 - Serinus canaria (common canary)
KEGG pathway scan00982
Organism: Serinus canaria (common canary) (Eukaryotes > Animals > Birds > Passeriformes)
Derived from the reference map by orthology, which does not show that the pathway is active here.
Class: Metabolism > Xenobiotics biodegradation and metabolism

## Reactions
- Morphine (BAN) => Morphine-3-glucuronide. Morphine + UDP-glucuronate <=> Morphine-3-glucuronide + UDP (R08262, EC 2.4.1.17). Catalysed by glucuronosyltransferase: 103814601, 103814779, 103814784, 103825838, 103825989, 108961734.
- Morphine (BAN) => Morphine-6-glucuronide. Morphine + UDP-glucuronate <=> Morphine-6-glucuronide + UDP (R08263, EC 2.4.1.17). Catalysed by glucuronosyltransferase: 103814601, 103814779, 103814784, 103825838, 103825989, 108961734.
- Codeine (USP) => Codeine-6-glucuronide. UDP-glucuronate + Codeine <=> UDP + Codeine-6-glucuronide (R08261, EC 2.4.1.17). Catalysed by glucuronosyltransferase: 103814601, 103814779, 103814784, 103825838, 103825989, 108961734.
- Tamoxifen (INN) => Tamoxifen N-oxide. Tamoxifen + Oxygen + NADPH + H+ <=> Tamoxifen N-oxide + NADP+ + H2O (R08266, EC 1.14.13.8). Catalysed by dimethylaniline monooxygenase (N-oxide forming) / hypotaurine monooxygenase: FMO1 (103823405), 103823406, 103824686, FMO5 (103824687).
- Aldophosphamide => 4-Glutathionyl cyclophosphamide. Aldophosphamide + Glutathione <=> 4-Glutathionyl cyclophosphamide + H2O (R08280, EC 2.5.1.18). Catalysed by glutathione S-transferase: 103813840, GSTT2B (103817999), 103818000, 103820060, 103820069, 103820080, GSTA1 (103820090), MGST1 (103820485), 103822348, 103822424, MGST2 (103822542), MGST3 (103823372), 115483824, 115484960; prostaglandin-H2 D-isomerase / glutathione transferase: HPGDS (103826041); glutathione S-transferase kappa 1: GSTK1 (103827178).
- Aldophosphamide => Alcophosphamide. Aldophosphamide + NADH + H+ <=> Alcophosphamide + NAD+ (R08281, EC 1.1.1.1). Catalysed by S-(hydroxymethyl)glutathione dehydrogenase / alcohol dehydrogenase: 103826034; alcohol dehydrogenase 1/7: 103826032, 103826033, 115483835.
- Aldophosphamide => Carboxyphosphamide. Aldophosphamide + NAD+ + H2O <=> Carboxyphosphamide + NADH + H+ (R08282, EC 1.2.1.5). Catalysed by aldehyde dehydrogenase (NAD(P)+): ALDH3B1 (103822172), 103822173.
- Aldophosphamide => Carboxyphosphamide. Aldophosphamide + NADP+ + H2O <=> Carboxyphosphamide + NADPH + H+ (R08283, EC 1.2.1.5). Catalysed by aldehyde dehydrogenase (NAD(P)+): ALDH3B1, 103822173.
- 2-Phenyl-1,3-propanediol monocarbamate => 3-Carbamoyl-2-phenylpropionaldehyde. 2-Phenyl-1,3-propanediol monocarbamate + NAD+ <=> 3-Carbamoyl-2-phenylpropionaldehyde + NADH + H+ (R08306, EC 1.1.1.1). Catalysed by S-(hydroxymethyl)glutathione dehydrogenase / alcohol dehydrogenase: 103826034; alcohol dehydrogenase 1/7: 103826032, 103826033, 115483835.
- 3-Carbamoyl-2-phenylpropionaldehyde => 3-Carbamoyl-2-phenylpropionic acid. 3-Carbamoyl-2-phenylpropionaldehyde + NAD+ + H2O <=> 3-Carbamoyl-2-phenylpropionic acid + NADH + H+ (R08307, EC 1.2.1.5). Catalysed by aldehyde dehydrogenase (NAD(P)+): ALDH3B1, 103822173.
- 4-Hydroxy-5-phenyltetrahydro-1,3-oxazin-2-one => 5-Phenyl-1,3-oxazinane-2,4-dione. 4-Hydroxy-5-phenyltetrahydro-1,3-oxazin-2-one + NAD+ <=> 5-Phenyl-1,3-oxazinane-2,4-dione + NADH + H+ (R08310, EC 1.1.1.1). Catalysed by S-(hydroxymethyl)glutathione dehydrogenase / alcohol dehydrogenase: 103826034; alcohol dehydrogenase 1/7: 103826032, 103826033, 115483835.
- Didemethylcitalopram => Citalopram aldehyde. Didemethylcitalopram + H2O + Oxygen <=> Citalopram aldehyde + Ammonia + Hydrogen peroxide (R08348, EC 1.4.3.4). Catalysed by monoamine oxidase: 103815768, 103815769.
- Citalopram aldehyde => Citalopram propionic acid. Citalopram aldehyde + H2O + Oxygen <=> Citalopram propionic acid + Hydrogen peroxide (R08349, EC 1.2.3.1). Catalysed by aldehyde oxidase: AOX1 (103814515).
- Demethylcitalopram => Citalopram aldehyde. Demethylcitalopram + Oxygen + H2O <=> Citalopram aldehyde + Methylamine + Hydrogen peroxide (R08347, EC 1.4.3.4). Catalysed by monoamine oxidase: 103815768, 103815769.
- Citalopram (USP/INN) => Citalopram aldehyde. Citalopram + Oxygen + H2O <=> Citalopram aldehyde + Dimethylamine + Hydrogen peroxide (R08346, EC 1.4.3.4). Catalysed by monoamine oxidase: 103815768, 103815769.

## Compounds on the reference map, across all species
Acrolein; Morphine; Hydroxytamoxifen; Codeine; Chloroacetaldehyde; Carbamazepine; Ifosfamide; Lidocaine; Tamoxifen; Methadone; Valproic acid; Oxcarbazepine; 10-Hydroxycarbazepine; Dihydroxycarbazepine; Carbamazepine-10,11-epoxide; Felbamate; Citalopram; 4-Hydroxycyclophosphamide; 4-Ketocyclophosphamide; Aldophosphamide; Carboxyphosphamide; Phosphoramide mustard; Cyclophosphamide; Levomethadyl acetate; 2,6-Dimethylaniline; 4-Glutathionyl cyclophosphamide; Normorphine; alpha-Hydroxytamoxifen; Tamoxifen N-oxide; N-Desmethyltamoxifen; Endoxifen; N,N-Didesmethyltamoxifen; alpha-Hydroxy-N-desmethyltamoxifen; Dechloroethylcyclophosphamide; Alcophosphamide; Nornitrogen mustard; 4-Hydroxyifosfamide; 4-Ketoifosfamide; 2-Dechloroethylifosfamide; Aldoifosfamide; Carboxyifosfamide; Alcoifosfamide; Isophosphoramide mustard; 3-Hydroxylidocaine; Monoethylglycinexylidide; Glycinexylidide; 4-Hydroxy-2,6-dimethylaniline; 2-Amino-3-methylbenzoate; 3-Hydroxymonoethylglycinexylidide; Norcodeine; Codeine-6-glucuronide; Morphine-6-glucuronide; 2-Hydroxyfelbamate; p-Hydroxyfelbamate; 2-Phenyl-1,3-propanediol monocarbamate; 3-Carbamoyl-2-phenylpropionaldehyde; 3-Carbamoyl-2-phenylpropionic acid; Atropaldehyde; 4-Hydroxy-5-phenyltetrahydro-1,3-oxazin-2-one; 5-Phenyl-1,3-oxazinane-2,4-dione; 2-Hydroxycarbamazepine; 3-Hydroxycarbamazepine; 2,3-Dihydroxycarbamazepine; 2-Hydroxyiminostilbene; 2H-Dibenz[b,f]azepin-2-one; Carbamazepine-o-quinone; Citalopram N-oxide; Demethylcitalopram; Didemethylcitalopram; Citalopram propionic acid; Citalopram aldehyde; Morphine-3-glucuronide; 2-n-Propyl-4-pentenoic acid; 4-Hydroxyvalproic acid; 5-Hydroxyvalproic acid; 3-Hydroxyvalproic acid; 3-Oxovalproic acid; 2-n-Propyl-2-pentenoic acid; 2-n-Propyl-3-pentenoic acid; 2-n-Propyl-4-oxopentanoic acid; 2-Propyl-2,4-pentadienoic acid; 2-Propylsuccinic acid; 2-Propylglutaric acid; 2-Ethylidene-1,5-dimethyl-3,3-diphenylpyrrolidine; 2-Ethyl-5-methyl-3,3-diphenyl-1-pyrroline; L-alpha-Acetyl-N-normethadol; L-alpha-Acetyl-N,N-dinormethadol
